A KEGG organism pathway
Organism: Olsenella uli (Prokaryotes > Bacteria > Actinomycetota > Olsenella)
Derived from the reference map by orthology, which does not show that the pathway is active here.

Genes:
  Olsu_1291: aspartate racemase [K01779; EC 5.1.1.13]

This pathway is Nonribosomal peptide structures - Olsenella uli.
KEGG pathway ols01054
Class: Metabolism > Metabolism of terpenoids and polyketides
